# Cationic antimicrobial peptide (CAMP) resistance - Maribacter litopenaei
KEGG pathway mlio01503
Organism: Maribacter litopenaei (Prokaryotes > Bacteria > Bacteroidota > Maribacter)
Projected from a reference pathway through KEGG orthologs, so not all of it need apply to this organism.
Only part of this genome's gene assignments is listed here.
Class: Human Diseases > Drug resistance: antimicrobial

## Interactions and regulation (reference wiring, genes placed by orthology)
Key: -> activation, -| inhibition, => induced expression, =| repressed expression, --- binding, -+- dissociation, ..> indirect effect, -/- lost interaction, ... state change.
NYZ99_14425 [acrA] --- NYZ99_16790 [tolC]

## Genes
NYZ99_17125: N-acetylmuramoyl-L-alanine amidase [K01448; EC 3.5.1.28]
NYZ99_14425: efflux RND transporter periplasmic adaptor subunit [K03585]
NYZ99_16790: TolC family protein [K12340]
